L-proline degradation into L-glutamate in Natronorubrum bangense JCM 10635

Class: Amino-acid degradation. Proteins placed by automatic annotation (unreviewed entries).

Sub-pathway: L-glutamate from L-proline
Step 1 of 2: proline dehydrogenase (EC 1.5.5.2). Genes: C494_19352 (L9W1M1)
  L-proline + a quinone = (S)-1-pyrroline-5-carboxylate + a quinol + H(+) [RHEA:23784]
